Vitamin B6 metabolism - Aciduliprofundum boonei
KEGG pathway abi00750
Organism: Aciduliprofundum boonei (Prokaryotes > Archaea > Thermoplasmatota > Aciduliprofundum)
Genes are placed on KEGG's reference pathway by orthology. The organism may not use every step.
Class: Metabolism > Metabolism of cofactors and vitamins

Reactions:
- D-Ribose 5-phosphate + D-Glyceraldehyde 3-phosphate + L-Glutamine => Pyridoxal phosphate. D-Ribose 5-phosphate + D-Glyceraldehyde 3-phosphate + L-Glutamine <=> Pyridoxal phosphate + L-Glutamate + 3 H2O + Orthophosphate (R10089, EC 4.3.3.6). Catalysed by pyridoxal 5'-phosphate synthase pdxS subunit: Aboo_1346; pyridoxal 5'-phosphate synthase pdxT subunit: Aboo_0468.
- O-Phospho-4-hydroxy-L-threonine => 4-Hydroxy-L-threonine. O-Phospho-4-hydroxy-L-threonine + H2O <=> 4-Hydroxy-L-threonine + Orthophosphate (R05086, EC 4.2.3.1). Catalysed by threonine synthase: Aboo_0634.

Modules complete in this genome:
- Pyridoxal phosphate biosynthesis, R5P + glyceraldehyde-3P + glutamine => pyridoxal-P (M00916)
